One subsystem of EMBL GEMs Bartonella clarridgeiae 73, a genome-scale metabolic model of Bartonella clarridgeiae 73: 99 reactions and 27 genes.
The model file names no subsystems; reactions are grouped by the subsystem or pathway that their identifiers have in BiGG, VMH, KEGG or MetaCyc, so a group may be only a fragment of its pathway.

- 1,2-Diacyl-sn-glycerol (didodecanoyl, n-C12:0) [periplasm] -> 1,2-Diacyl-sn-glycerol (didodecanoyl, n-C12:0) [cytosol]. 1,2 diacylglycerol transport via flipping (periplasm to cytoplasm, n-C12:0), no gene assigned.
- 1,2-Diacyl-sn-glycerol (ditetradecanoyl, n-C14:0) [periplasm] -> 1,2-Diacyl-sn-glycerol (ditetradecanoyl, n-C14:0) [cytosol]. 1,2 diacylglycerol transport via flipping (periplasm to cytoplasm, n-C14:0), no gene assigned.
- 1,2-Diacyl-sn-glycerol (ditetradec-7-enoyl, n-C14:1) [periplasm] -> 1,2-Diacyl-sn-glycerol (ditetradec-7-enoyl, n-C14:1) [cytosol]. 1,2 diacylglycerol transport via flipping (periplasm to cytoplasm, n-C14:1), no gene assigned.
- 1,2-Diacyl-sn-glycerol (dihexadecanoyl, n-C16:0) [periplasm] -> 1,2-Diacyl-sn-glycerol (dihexadecanoyl, n-C16:0) [cytosol]. 1,2 diacylglycerol transport via flipping (periplasm to cytoplasm, n-C16:0), no gene assigned.
- 1,2-Diacyl-sn-glycerol (dihexadec-9-enoyl, n-C16:1) [periplasm] -> 1,2-Diacyl-sn-glycerol (dihexadec-9-enoyl, n-C16:1) [cytosol]. 1,2 diacylglycerol transport via flipping (periplasm to cytoplasm, n-C16:1), no gene assigned.
- 1,2-Diacyl-sn-glycerol (dioctadecanoyl, n-C18:0) [periplasm] -> 1,2-Diacyl-sn-glycerol (dioctadecanoyl, n-C18:0) [cytosol]. 1,2 diacylglycerol transport via flipping (periplasm to cytoplasm, n-C18:0), no gene assigned.
- 1,2-Diacyl-sn-glycerol (dioctadec-11-enoyl, n-C18:1) [periplasm] -> 1,2-Diacyl-sn-glycerol (dioctadec-11-enoyl, n-C18:1) [cytosol]. 1,2 diacylglycerol transport via flipping (periplasm to cytoplasm, n-C18:1), no gene assigned.
- 2-Acyl-sn-glycero-3-phosphoethanolamine (n-C14:0) [periplasm] -> 2-Acyl-sn-glycero-3-phosphoethanolamine (n-C14:0) [cytosol]. 2-Acyl-sn-glycero-3-phosphoethanolamine (n-C14:0) transporter via facilitated diffusion (periplasm), no gene assigned.
- 2-Acyl-sn-glycero-3-phosphoethanolamine (n-C14:1) [periplasm] -> 2-Acyl-sn-glycero-3-phosphoethanolamine (n-C14:1) [cytosol]. 2-Acyl-sn-glycero-3-phosphoethanolamine (n-C14:1) transporter via facilitated diffusion (periplasm), no gene assigned.
- 2-Acyl-sn-glycero-3-phosphoethanolamine (n-C16:0) [periplasm] -> 2-Acyl-sn-glycero-3-phosphoethanolamine (n-C16:0) [cytosol]. 2-Acyl-sn-glycero-3-phosphoethanolamine (n-C16:0) transporter via facilitated diffusion (periplasm), no gene assigned.
- 2-Acyl-sn-glycero-3-phosphoethanolamine (n-C18:0) [periplasm] -> 2-Acyl-sn-glycero-3-phosphoethanolamine (n-C18:0) [cytosol]. 2-Acyl-sn-glycero-3-phosphoethanolamine (n-C18:0) transporter via facilitated diffusion (periplasm), no gene assigned.
- 2-Acyl-sn-glycero-3-phosphoethanolamine (n-C18:1) [periplasm] -> 2-Acyl-sn-glycero-3-phosphoethanolamine (n-C18:1) [cytosol]. 2-Acyl-sn-glycero-3-phosphoethanolamine (n-C18:1) transporter via facilitated diffusion (periplasm), no gene assigned.
- H+ [periplasm] + 3-Oxoadipate [periplasm] <-> H+ [cytosol] + 3-Oxoadipate [cytosol]. 3OXOADPt LPAREN pp RPAREN, encoded by WP_013545286.1.
- Acetate [periplasm] + Sodium [periplasm] <-> Acetate [cytosol] + Sodium [cytosol]. Na+/Acetate symport (periplasm), no gene assigned.
- 2-Oxoglutarate [periplasm] + H+ [periplasm] <-> 2-Oxoglutarate [cytosol] + H+ [cytosol]. 2-oxoglutarate reversible transport via symport (periplasm), encoded by WP_013545286.1.
- ATP [cytosol] + H2O [cytosol] + D-Alanyl-D-alanine [periplasm] -> ADP [cytosol] + D-Alanyl-D-alanine [cytosol] + H+ [cytosol] + Phosphate [cytosol]. D-alanyl-D-alanine (DalaDala) transport via ABC system (periplasm), encoded by WP_013544634.1 and WP_013544635.1 and WP_013544636.1 and WP_013544637.1 and WP_013544638.1.
- L-Alanine [periplasm] + H+ [periplasm] -> L-Alanine [cytosol] + H+ [cytosol]. L-alanine transport in via proton symport (periplasm), encoded by WP_013544925.1.
- Agmatine [cytosol] + L-Arginine [periplasm] <-> L-Arginine [cytosol] + Agmatine [periplasm]. Arginine/agmatine antiport (periplasm), no gene assigned.
- Ornithine [cytosol] + L-Arginine [periplasm] <-> L-Arginine [cytosol] + Ornithine [periplasm]. Arginine/ornithine antiporter (periplasm), no gene assigned.
- Ornithine [cytosol] + Putrescine [periplasm] <-> Putrescine [cytosol] + Ornithine [periplasm]. Putrescine/ornithine antiporter (periplasm), no gene assigned.
- ATP [cytosol] + H2O [cytosol] + L-Aspartate [periplasm] -> ADP [cytosol] + L-Aspartate [cytosol] + H+ [cytosol] + Phosphate [cytosol]. L-aspartate transport via ABC system (periplasm) (EC 3.6.3.21), encoded by WP_013545258.1 and WP_013545259.1 and WP_026501211.1 and WP_035451003.1.
- Beta-Alanine [periplasm] + H+ [periplasm] -> Beta-Alanine [cytosol] + H+ [cytosol]. Beta-alanine transport in via proton symport (periplasm), encoded by WP_013544925.1.
- ATP [cytosol] + H2O [cytosol] + Calcium [periplasm] -> ADP [cytosol] + Calcium [cytosol] + H+ [cytosol] + Phosphate [cytosol]. Calcium transport via ABC system (periplasm) (EC 3.6.3.8), no gene assigned.
- CO2 [periplasm] <-> CO2 [cytosol]. CO2 transporter via diffusion (periplasm), spontaneous (no gene).
- D-Alanine [periplasm] + H+ [periplasm] -> D-Alanine [cytosol] + H+ [cytosol]. D-alanine transport in via proton symport (periplasm), encoded by WP_013544925.1.
- H+ [periplasm] + D-Serine [periplasm] -> H+ [cytosol] + D-Serine [cytosol]. D-serine transport in via proton symport (periplasm), encoded by WP_013544925.1.
- H+ [periplasm] + 1-deoxy-D-xylulose [periplasm] -> 1-deoxy-D-xylulose [cytosol] + H+ [cytosol]. 1-deoxy-d-xyluose transport, no gene assigned.
- Ethanol [periplasm] <-> Ethanol [cytosol]. Ethanol reversible transport via diffusion (periplasm), spontaneous (no gene).
- ATP [cytosol] + CoA [cytosol] + Butyrate (n-C4:0) [periplasm] + H+ [periplasm] -> AMP [cytosol] + Butanoyl-CoA [cytosol] + H+ [cytosol] + Diphosphate [cytosol]. Fatty-acid--CoA ligase (butanoate transport via vectoral Co-A coupling), no gene assigned.
- GTP [cytosol] + H2O [cytosol] + Fe2+ [periplasm] -> Fe2+ [cytosol] + GDP [cytosol] + H+ [cytosol] + Phosphate [cytosol]. Iron (II) transport via ABC system (GTP) (periplasm), encoded by WP_013545422.1.
- GTP [cytosol] + H2O [cytosol] + Fe3+ [periplasm] -> Fe3+ [cytosol] + GDP [cytosol] + H+ [cytosol] + Phosphate [cytosol]. Iron (III) transport via ABC system (GTP) (periplasm), encoded by WP_013545422.1.
- Formate [cytosol] -> Formate [periplasm]. Formate transport via diffusion (cytoplasm to periplasm), no gene assigned.
- ATP [cytosol] + H2O [cytosol] + Sn-Glycero-3-phosphocholine [periplasm] -> ADP [cytosol] + Sn-Glycero-3-phosphocholine [cytosol] + H+ [cytosol] + Phosphate [cytosol]. Sn-glycerol-3-phosphocholine transport via ABC system (periplasm), encoded by WP_013545389.1 and WP_013545391.1 and WP_013545392.1 and WP_026501227.1.
- ATP [cytosol] + H2O [cytosol] + Sn-Glycero-3-phosphoethanolamine [periplasm] -> ADP [cytosol] + Sn-Glycero-3-phosphoethanolamine [cytosol] + H+ [cytosol] + Phosphate [cytosol]. Sn-glycerol-3-phosphoethanolamine transport via ABC system (periplasm), encoded by WP_013545389.1 and WP_013545391.1 and WP_013545392.1 and WP_026501227.1.
- ATP [cytosol] + H2O [cytosol] + Glycerophosphoglycerol [periplasm] -> ADP [cytosol] + Glycerophosphoglycerol [cytosol] + H+ [cytosol] + Phosphate [cytosol]. Sn-glycerol-3-phosphoglycerol transport via ABC system (periplasm), encoded by WP_013545389.1 and WP_013545391.1 and WP_013545392.1 and WP_026501227.1.
- ATP [cytosol] + H2O [cytosol] + Sn-Glycero-3-phospho-1-inositol [periplasm] -> ADP [cytosol] + Sn-Glycero-3-phospho-1-inositol [cytosol] + H+ [cytosol] + Phosphate [cytosol]. Sn-glycerol-3-phosphoethanolamine transport via ABC system (periplasm), encoded by WP_013545389.1 and WP_013545391.1 and WP_013545392.1 and WP_026501227.1.
- ATP [cytosol] + H2O [cytosol] + Glycerophosphoserine [periplasm] -> ADP [cytosol] + Glycerophosphoserine [cytosol] + H+ [cytosol] + Phosphate [cytosol]. Sn-glycerol-3-phosphoserine transport via ABC system (periplasm), encoded by WP_013545389.1 and WP_013545391.1 and WP_013545392.1 and WP_026501227.1.
- D-Glucuronate [periplasm] + H+ [periplasm] <-> D-Glucuronate [cytosol] + H+ [cytosol]. D-glucuronate transport via proton symport, reversible (periplasm), no gene assigned.
- ATP [cytosol] + H2O [cytosol] + L-Glutamate [periplasm] -> ADP [cytosol] + L-Glutamate [cytosol] + H+ [cytosol] + Phosphate [cytosol]. L-glutamate transport via ABC system (periplasm) (EC 3.6.3.21), encoded by WP_013545258.1 and WP_013545259.1 and WP_026501211.1 and WP_035451003.1.
- ATP [cytosol] + H2O [cytosol] + Glycerol 2-phosphate [periplasm] -> ADP [cytosol] + Glycerol 2-phosphate [cytosol] + H+ [cytosol] + Phosphate [cytosol]. Sn-Glycerol 2-phosphate transport via ABC system (periplasm), encoded by WP_013545389.1 and WP_013545391.1 and WP_013545392.1 and WP_026501227.1.
- ATP [cytosol] + H2O [cytosol] + Glycerol 3-phosphate [periplasm] -> ADP [cytosol] + Glycerol 3-phosphate [cytosol] + H+ [cytosol] + Phosphate [cytosol]. Sn-Glycerol 3-phosphate transport via ABC system (periplasm) (EC 3.6.3.20), encoded by WP_013545389.1 and WP_013545391.1 and WP_013545392.1 and WP_026501227.1.
- Glycerol [cytosol] <-> Glycerol [periplasm]. Glycerol transport via channel (periplasm), spontaneous (no gene).
- Glycine [periplasm] + H+ [periplasm] -> Glycine [cytosol] + H+ [cytosol]. Glycine transport in via proton symport (periplasm), encoded by WP_013544925.1.
- Guanine [periplasm] <-> Guanine [cytosol]. Guanine transport via diffusion (periplasm), no gene assigned.
- H2O [periplasm] <-> H2O [cytosol]. H2O transport via diffusion (periplasm), spontaneous (no gene).
- H2 [periplasm] <-> H2 [cytosol]. Hydrogen transport diffusion (periplasm), spontaneous (no gene).
- H+ [periplasm] + L-Histidine [periplasm] <-> H+ [cytosol] + L-Histidine [cytosol]. L-histidine reversible transport via proton symport (periplasm), encoded by WP_013544570.1.
- Hypoxanthine [periplasm] <-> Hypoxanthine [cytosol]. Hypoxanthine transport (periplasm), no gene assigned.
- H+ [periplasm] + L-Isoleucine [periplasm] <-> H+ [cytosol] + L-Isoleucine [cytosol]. L-isoleucine reversible transport via proton symport (periplasm), no gene assigned.
- ATP [cytosol] + H2O [cytosol] + KDO(2)-lipid IV(A) [cytosol] -> ADP [cytosol] + H+ [cytosol] + Phosphate [cytosol] + KDO(2)-lipid IV(A) [periplasm]. KDO(2)-lipid IV A transport via ABC system (periplasm), encoded by WP_013544410.1 or WP_081475854.1.
- ATP [cytosol] + H2O [cytosol] + L-Leucine [periplasm] -> ADP [cytosol] + H+ [cytosol] + L-Leucine [cytosol] + Phosphate [cytosol]. L-leucine transport via ABC system (periplasm), no gene assigned.
- L-Lysine [cytosol] + H+ [periplasm] -> H+ [cytosol] + L-Lysine [periplasm]. L-lysine transport out via proton antiport (cytoplasm to periplasm), encoded by WP_013544386.1.
- Methanol [periplasm] <-> Methanol [cytosol]. Methanol reversible transport via diffusion (periplasm), spontaneous (no gene).
- ATP [cytosol] + H2O [cytosol] + 1,2-didodecanoyl-sn-glycerol 3-phosphate [cytosol] -> ADP [cytosol] + H+ [cytosol] + Phosphate [cytosol] + 1,2-didodecanoyl-sn-glycerol 3-phosphate [periplasm]. Phosphatidate transport via ABC system (n-C12:0, periplasm), encoded by WP_013544410.1 or WP_081475854.1.
- ATP [cytosol] + H2O [cytosol] + 1,2-ditetradecanoyl-sn-glycerol 3-phosphate [cytosol] -> ADP [cytosol] + H+ [cytosol] + Phosphate [cytosol] + 1,2-ditetradecanoyl-sn-glycerol 3-phosphate [periplasm]. Phosphatidate transport via ABC system (n-C14:0, periplasm), encoded by WP_013544410.1 or WP_081475854.1.
- ATP [cytosol] + H2O [cytosol] + 1,2-ditetradec-7-enoyl-sn-glycerol 3-phosphate [cytosol] -> ADP [cytosol] + H+ [cytosol] + Phosphate [cytosol] + 1,2-ditetradec-7-enoyl-sn-glycerol 3-phosphate [periplasm]. Phosphatidate transport via ABC system (n-C14:1, periplasm), encoded by WP_013544410.1 or WP_081475854.1.
- ATP [cytosol] + H2O [cytosol] + 1,2-dihexadecanoyl-sn-glycerol 3-phosphate [cytosol] -> ADP [cytosol] + H+ [cytosol] + Phosphate [cytosol] + 1,2-dihexadecanoyl-sn-glycerol 3-phosphate [periplasm]. Phosphatidate transport via ABC system (n-C16:0, periplasm), encoded by WP_013544410.1 or WP_081475854.1.
- ATP [cytosol] + H2O [cytosol] + 1,2-dihexadec-9-enoyl-sn-glycerol 3-phosphate [cytosol] -> ADP [cytosol] + H+ [cytosol] + Phosphate [cytosol] + 1,2-dihexadec-9-enoyl-sn-glycerol 3-phosphate [periplasm]. Phosphatidate transport via ABC system (n-C16:1, periplasm), encoded by WP_013544410.1 or WP_081475854.1.
- ATP [cytosol] + H2O [cytosol] + 1,2-dioctadecanoyl-sn-glycerol 3-phosphate [cytosol] -> ADP [cytosol] + H+ [cytosol] + Phosphate [cytosol] + 1,2-dioctadecanoyl-sn-glycerol 3-phosphate [periplasm]. Phosphatidate transport via ABC system (n-C18:0, periplasm), encoded by WP_013544410.1 or WP_081475854.1.
- ATP [cytosol] + H2O [cytosol] + 1,2-dioctadec-11-enoyl-sn-glycerol 3-phosphate [cytosol] -> ADP [cytosol] + H+ [cytosol] + Phosphate [cytosol] + 1,2-dioctadec-11-enoyl-sn-glycerol 3-phosphate [periplasm]. Phosphatidate transport via ABC system (n-C18:1, periplasm), encoded by WP_013544410.1 or WP_081475854.1.
- ATP [cytosol] + H2O [cytosol] + Phosphatidylethanolamine (didodecanoyl, n-C12:0) [cytosol] -> ADP [cytosol] + H+ [cytosol] + Phosphate [cytosol] + Phosphatidylethanolamine (didodecanoyl, n-C12:0) [periplasm]. Phosphatidylethanolamine transport via ABC system (n-C12:0, periplasm), encoded by WP_013544410.1 or WP_081475854.1.
- ATP [cytosol] + H2O [cytosol] + Phosphatidylethanolamine (ditetradecanoyl, n-C14:0) [cytosol] -> ADP [cytosol] + H+ [cytosol] + Phosphate [cytosol] + Phosphatidylethanolamine (ditetradecanoyl, n-C14:0) [periplasm]. Phosphatidylethanolamine transport via ABC system (n-C14:0, periplasm), encoded by WP_013544410.1 or WP_081475854.1.
- ATP [cytosol] + H2O [cytosol] + Phosphatidylethanolamine (ditetradec-7-enoyl, n-C14:1) [cytosol] -> ADP [cytosol] + H+ [cytosol] + Phosphate [cytosol] + Phosphatidylethanolamine (ditetradec-7-enoyl, n-C14:1) [periplasm]. Phosphatidylethanolamine transport via ABC system (n-C14:1, periplasm), encoded by WP_013544410.1 or WP_081475854.1.
- ATP [cytosol] + H2O [cytosol] + Phosphatidylethanolamine (dihexadecanoyl, n-C16:0) [cytosol] -> ADP [cytosol] + H+ [cytosol] + Phosphate [cytosol] + Phosphatidylethanolamine (dihexadecanoyl, n-C16:0) [periplasm]. Phosphatidylethanolamine transport via ABC system (n-C16:0, periplasm), encoded by WP_013544410.1 or WP_081475854.1.
- ATP [cytosol] + H2O [cytosol] + Phosphatidylethanolamine (dioctadecanoyl, n-C18:0) [cytosol] -> ADP [cytosol] + H+ [cytosol] + Phosphate [cytosol] + Phosphatidylethanolamine (dioctadecanoyl, n-C18:0) [periplasm]. Phosphatidylethanolamine transport via ABC system (n-C18:0, periplasm), encoded by WP_013544410.1 or WP_081475854.1.
- ATP [cytosol] + H2O [cytosol] + Phosphatidylethanolamine (dioctadec-11-enoyl, n-C18:1) [cytosol] -> ADP [cytosol] + H+ [cytosol] + Phosphate [cytosol] + Phosphatidylethanolamine (dioctadec-11-enoyl, n-C18:1) [periplasm]. Phosphatidylethanolamine transport via ABC system (n-C18:1, periplasm), encoded by WP_013544410.1 or WP_081475854.1.
- ATP [cytosol] + H2O [cytosol] + Phosphatidylglycerol (didodecanoyl, n-C12:0) [cytosol] -> ADP [cytosol] + H+ [cytosol] + Phosphate [cytosol] + Phosphatidylglycerol (didodecanoyl, n-C12:0) [periplasm]. Phosphatidylglycerol transport via ABC system (n-C12:0, periplasm), encoded by WP_013544410.1 or WP_081475854.1.
- ATP [cytosol] + H2O [cytosol] + Phosphatidylglycerol (ditetradecanoyl, n-C14:0) [cytosol] -> ADP [cytosol] + H+ [cytosol] + Phosphate [cytosol] + Phosphatidylglycerol (ditetradecanoyl, n-C14:0) [periplasm]. Phosphatidylglycerol transport via ABC system (n-C14:0, periplasm), encoded by WP_013544410.1 or WP_081475854.1.
- ATP [cytosol] + H2O [cytosol] + Phosphatidylglycerol (ditetradec-7-enoyl, n-C14:1) [cytosol] -> ADP [cytosol] + H+ [cytosol] + Phosphate [cytosol] + Phosphatidylglycerol (ditetradec-7-enoyl, n-C14:1) [periplasm]. Phosphatidylglycerol transport via ABC system (n-C14:1, periplasm), encoded by WP_013544410.1 or WP_081475854.1.
- ATP [cytosol] + H2O [cytosol] + Phosphatidylglycerol (dihexadecanoyl, n-C16:0) [cytosol] -> ADP [cytosol] + H+ [cytosol] + Phosphate [cytosol] + Phosphatidylglycerol (dihexadecanoyl, n-C16:0) [periplasm]. Phosphatidylglycerol transport via ABC system (n-C16:0, periplasm), encoded by WP_013544410.1 or WP_081475854.1.
- ATP [cytosol] + H2O [cytosol] + Phosphatidylglycerol (dihexadec-9-enoyl, n-C16:1) [cytosol] -> ADP [cytosol] + H+ [cytosol] + Phosphate [cytosol] + Phosphatidylglycerol (dihexadec-9-enoyl, n-C16:1) [periplasm]. Phosphatidylglycerol transport via ABC system (n-C16:1, periplasm), encoded by WP_013544410.1 or WP_081475854.1.
- ATP [cytosol] + H2O [cytosol] + Phosphatidylglycerol (dioctadecanoyl, n-C18:0) [cytosol] -> ADP [cytosol] + H+ [cytosol] + Phosphate [cytosol] + Phosphatidylglycerol (dioctadecanoyl, n-C18:0) [periplasm]. Phosphatidylglycerol transport via ABC system (n-C18:0, periplasm), encoded by WP_013544410.1 or WP_081475854.1.
- ATP [cytosol] + H2O [cytosol] + Phosphatidylglycerol (dioctadec-11-enoyl, n-C18:1) [cytosol] -> ADP [cytosol] + H+ [cytosol] + Phosphate [cytosol] + Phosphatidylglycerol (dioctadec-11-enoyl, n-C18:1) [periplasm]. Phosphatidylglycerol transport via ABC system (n-C18:1, periplasm), encoded by WP_013544410.1 or WP_081475854.1.
- ATP [cytosol] + H2O [cytosol] + Phosphatidylglycerophosphate (didodecanoyl, n-C12:0) [cytosol] -> ADP [cytosol] + H+ [cytosol] + Phosphate [cytosol] + Phosphatidylglycerophosphate (didodecanoyl, n-C12:0) [periplasm]. Phosphatidylglycerophosphate transport via ABC system (n-C12:0, periplasm), encoded by WP_013544410.1 or WP_081475854.1.
- ATP [cytosol] + H2O [cytosol] + Phosphatidylglycerophosphate (ditetradecanoyl, n-C14:0) [cytosol] -> ADP [cytosol] + H+ [cytosol] + Phosphate [cytosol] + Phosphatidylglycerophosphate (ditetradecanoyl, n-C14:0) [periplasm]. Phosphatidylglycerophosphate transport via ABC system (n-C14:0, periplasm), encoded by WP_013544410.1 or WP_081475854.1.
- ATP [cytosol] + H2O [cytosol] + Phosphatidylglycerophosphate (ditetradec-7-enoyl, n-C14:1) [cytosol] -> ADP [cytosol] + H+ [cytosol] + Phosphate [cytosol] + Phosphatidylglycerophosphate (ditetradec-7-enoyl, n-C14:1) [periplasm]. Phosphatidylglycerophosphate transport via ABC system (n-C14:1, periplasm), encoded by WP_013544410.1 or WP_081475854.1.
- ATP [cytosol] + H2O [cytosol] + Phosphatidylglycerophosphate (dihexadecanoyl, n-C16:0) [cytosol] -> ADP [cytosol] + H+ [cytosol] + Phosphate [cytosol] + Phosphatidylglycerophosphate (dihexadecanoyl, n-C16:0) [periplasm]. Phosphatidylglycerophosphate transport via ABC system (n-C16:0, periplasm), encoded by WP_013544410.1 or WP_081475854.1.
- ATP [cytosol] + H2O [cytosol] + Phosphatidylglycerophosphate (dihexadec-9-enoyl, n-C16:1) [cytosol] -> ADP [cytosol] + H+ [cytosol] + Phosphate [cytosol] + Phosphatidylglycerophosphate (dihexadec-9-enoyl, n-C16:1) [periplasm]. Phosphatidylglycerophosphate transport via ABC system (n-C16:1, periplasm), encoded by WP_013544410.1 or WP_081475854.1.
- ATP [cytosol] + H2O [cytosol] + Phosphatidylglycerophosphate (dioctadecanoyl, n-C18:0) [cytosol] -> ADP [cytosol] + H+ [cytosol] + Phosphate [cytosol] + Phosphatidylglycerophosphate (dioctadecanoyl, n-C18:0) [periplasm]. Phosphatidylglycerophosphate transport via ABC system (n-C18:0, periplasm), encoded by WP_013544410.1 or WP_081475854.1.
- ATP [cytosol] + H2O [cytosol] + Phosphatidylglycerophosphate (dioctadec-11-enoyl, n-C18:1) [cytosol] -> ADP [cytosol] + H+ [cytosol] + Phosphate [cytosol] + Phosphatidylglycerophosphate (dioctadec-11-enoyl, n-C18:1) [periplasm]. Phosphatidylglycerophosphate transport via ABC system (n-C18:1, periplasm), encoded by WP_013544410.1 or WP_081475854.1.
- H+ [periplasm] + L-Phenylalanine [periplasm] <-> H+ [cytosol] + L-Phenylalanine [cytosol]. L-phenylalanine reversible transport via proton symport (periplasm), encoded by WP_013544570.1.
- Sodium [periplasm] + Propionate (n-C3:0) [periplasm] -> Sodium [cytosol] + Propionate (n-C3:0) [cytosol]. Na+/Propionate symporter (periplasm), no gene assigned.
- ATP [cytosol] + H2O [cytosol] + L-Prolinylglycine [periplasm] -> ADP [cytosol] + H+ [cytosol] + Phosphate [cytosol] + L-Prolinylglycine [cytosol]. L-Prolinylglycine (Pro-Gly) transport via ABC system (periplasm), no gene assigned.
- H+ [periplasm] + L-Proline [periplasm] <-> H+ [cytosol] + L-Proline [cytosol]. L-proline reversible transport via proton symport (periplasm), encoded by WP_013545168.1.
- Sodium [periplasm] + Pyruvate [periplasm] -> Sodium [cytosol] + Pyruvate [cytosol]. Pyruvate transport via sodium symport, no gene assigned.
- H+ [periplasm] + Shikimate [periplasm] -> H+ [cytosol] + Shikimate [cytosol]. Shikimate transport in via proton symport (periplasm), encoded by WP_013544906.1.
- Toluene [periplasm] <-> Toluene [cytosol]. Toluene transport via diffusion, no gene assigned.
- H+ [periplasm] + L-Tryptophan [periplasm] <-> H+ [cytosol] + L-Tryptophan [cytosol]. L-tryptophan reversible transport via proton symport (periplasm), encoded by WP_013544570.1.
- H+ [periplasm] + L-Tyrosine [periplasm] <-> H+ [cytosol] + L-Tyrosine [cytosol]. L-tyrosine reversible transport via proton symport (periplasm), encoded by WP_013544570.1.
- L-Arabinose [periplasm] + H+ [periplasm] <-> L-Arabinose [cytosol] + H+ [cytosol]. L-arabinose transport via proton symport (periplasm), no gene assigned.
- L-Arabinose [cytosol] + H+ [periplasm] -> H+ [cytosol] + L-Arabinose [periplasm]. L-arabinose transport via proton antiport (periplasm), encoded by WP_013544984.1.
- H+ [periplasm] + D Arabinose [periplasm] -> H+ [cytosol] + D Arabinose [cytosol]. D-arabinose transport via proton symport (periplasm), no gene assigned.
- H+ [periplasm] + D Arabinose [cytosol] -> H+ [cytosol] + D Arabinose [periplasm]. D-arabinose transport via proton antiport (periplasm), encoded by WP_013544984.1.
- H+ [cytosol] + Indole [cytosol] -> H+ [periplasm] + Indole [periplasm]. Indole transport via proton symport, irreversible (periplasm), encoded by WP_013545438.1 or (WP_013544599.1 and WP_013545438.1) or (WP_013544599.1 and WP_026501158.1) or (WP_013544599.1 and WP_013545264.1 and WP_026501158.1).
- H+ [periplasm] + Indole [periplasm] <-> H+ [cytosol] + Indole [cytosol]. Indole transport via proton symport, reversible (periplasm), no gene assigned.
- Lactose [cytosol] + H+ [periplasm] -> H+ [cytosol] + Lactose [periplasm]. Lactose transport via proton aniport (periplasm), encoded by WP_013544984.1.
- H+ [periplasm] + Lactose [periplasm] <-> H+ [cytosol] + Lactose [cytosol]. Lactose transport via proton symport (periplasm), no gene assigned.
- H+ [periplasm] + Melibiose [periplasm] -> H+ [cytosol] + Melibiose [cytosol]. Melibiose transport in via symport (periplasm), no gene assigned.
- Melibiose [cytosol] + H+ [periplasm] -> H+ [cytosol] + Melibiose [periplasm]. Melibiose transport in via antiport (periplasm), encoded by WP_013544984.1.

Genes: WP_013545286.1, WP_013544634.1, WP_013544635.1, WP_013544636.1, WP_013544637.1, WP_013544638.1, WP_013544925.1, WP_013544984.1, WP_013545258.1, WP_013545259.1, WP_026501211.1, WP_035451003.1, WP_013545422.1, WP_013545389.1, WP_013545391.1, WP_013545392.1, WP_026501227.1, WP_013544570.1, WP_013545438.1, WP_013544599.1, WP_026501158.1, WP_013545264.1, WP_013544410.1, WP_081475854.1, WP_013544386.1, WP_013545168.1, WP_013544906.1

Subsystem: Transport, Inner Membrane